One subsystem of Lactobacillus acidifarinae DSM 19394 (Tjmoutinho/Lactobacillus), a genome-scale metabolic model of Levilactobacillus acidifarinae DSM 19394 = JCM 15949: 15 reactions and 26 genes.
The model file names no subsystems; reactions are grouped by the subsystem or pathway that their identifiers have in BiGG, VMH, KEGG or MetaCyc, so a group may be only a fragment of its pathway.

- ATP + D-Ribulose <=> ADP + H+ + D-Ribulose5-phosphate in the cytosol. ATP:D-ribulose 5-phosphotransferase (EC 2.7.1.16, 2.7.1.47), encoded by 1423715_._3_._peg_._1252 or 1423715_._3_._peg_._2195.
- Xylose <=> D-Lyxulose in the cytosol. D-xylose aldose-ketose-isomerase (EC 5.3.1.5), encoded by 1423715_._3_._peg_._36 or 1423715_._3_._peg_._1854.
- ATP + D-Lyxulose <=> ADP + H+ + D-Xylulose5-phosphate in the cytosol. ATP:D-xylulose 5-phosphotransferase (EC 2.7.1.17), encoded by 1423715_._3_._peg_._1485 or 1423715_._3_._peg_._35.
- L-ribulose-5-phosphate <=> D-Xylulose5-phosphate in the cytosol. L-ribulose-5-phosphate 4-epimerase (EC 5.1.3.4), encoded by 1423715_._3_._peg_._1251.
- UTP + Glucose-1-phosphate <=> PPi + UDP-glucose in the cytosol. UTP:alpha-D-glucose-1-phosphate uridylyltransferase (EC 2.7.7.9), encoded by 1423715_._3_._peg_._1948.
- D-Galacturonate <=> D-Tagaturonate in the cytosol. D-Galacturonate aldose-ketose-isomerase (EC 5.3.1.12), encoded by 1423715_._3_._peg_._138 or 1423715_._3_._peg_._153.
- NAD + D-Mannonate <=> NADH + H+ + D-Fructuronate in the cytosol. D-Mannonate:NAD+ 5-oxidoreductase (EC 1.1.1.57), encoded by 1423715_._3_._peg_._149.
- Glucuronate <=> D-Fructuronate in the cytosol. D-glucuronate aldose-ketose-isomerase (EC 5.3.1.12), encoded by 1423715_._3_._peg_._138 or 1423715_._3_._peg_._153.
- NADP + L-Lyxitol <=> NADPH + H+ + L-Arabinose in the cytosol. L-Arabitol:NADP+ 1-oxidoreductase (EC 1.1.1.21), encoded by 1423715_._3_._peg_._1176 or 1423715_._3_._peg_._1555 or 1423715_._3_._peg_._19 or 1423715_._3_._peg_._2686 or 1423715_._3_._peg_._403 or 1423715_._3_._peg_._433 or 1423715_._3_._peg_._440 or 1423715_._3_._peg_._529 or 1423715_._3_._peg_._996.
- L-Arabinose <=> L-Ribulose in the cytosol. L-Arabinose aldose-ketose-isomerase (EC 5.3.1.4), encoded by 1423715_._3_._peg_._1250.
- ATP + L-Ribulose <=> ADP + H+ + L-ribulose-5-phosphate in the cytosol. ATP:L-ribulose 5-phosphotransferase (EC 2.7.1.16), encoded by 1423715_._3_._peg_._1252.
- L-ribulose-5-phosphate <=> L-Xylulose 5-phosphate in the cytosol. L-ribulose-5-phosphate 3-epimerase (EC 5.-.-.-, 5.1.3.1, 5.1.3.22), encoded by 1423715_._3_._peg_._1408.
- D-Mannonate => H2O + 2-keto-3-deoxygluconate in the cytosol. D-mannonate hydro-lyase (EC 4.2.1.8), encoded by 1423715_._3_._peg_._143.
- NAD + 2-keto-3-deoxygluconate <=> NADH + H+ + 2,5-Diketo-3-deoxy-D-gluconate in the cytosol. 2-Dehydro-3-deoxy-D-gluconate:NAD+ 5-oxidoreductase (EC 1.1.1.125, 1.1.1.127), encoded by 1423715_._3_._peg_._1037 or 1423715_._3_._peg_._1037.
- L-Xylulose 1-phosphate <=> Glycerone-phosphate + Glycolaldehyde in the cytosol. L-xylulose 1-phosphate glycolaldehyde-lyase (glycerone-phosphate-forming) (EC 4.1.2.19), encoded by 1423715_._3_._peg_._127 or 1423715_._3_._peg_._1490.

Genes: 1423715_._3_._peg_._1485, 1423715_._3_._peg_._35, 1423715_._3_._peg_._1251, 1423715_._3_._peg_._1252, 1423715_._3_._peg_._2195, 1423715_._3_._peg_._1250, 1423715_._3_._peg_._36, 1423715_._3_._peg_._1854, 1423715_._3_._peg_._1948, 1423715_._3_._peg_._1037, 1423715_._3_._peg_._138, 1423715_._3_._peg_._153, 1423715_._3_._peg_._1408, 1423715_._3_._peg_._149, 1423715_._3_._peg_._1176, 1423715_._3_._peg_._1555, 1423715_._3_._peg_._19, 1423715_._3_._peg_._2686, 1423715_._3_._peg_._403, 1423715_._3_._peg_._433, 1423715_._3_._peg_._440, 1423715_._3_._peg_._529, 1423715_._3_._peg_._996, 1423715_._3_._peg_._143, 1423715_._3_._peg_._127, 1423715_._3_._peg_._1490

Subsystem: Pentose and glucuronate interconversions